AGORA2 Lactobacillus salivarius ERR2221215: Lysine metabolism
Organism: Lactobacillus salivarius ERR2221215
7 reactions and 5 genes.
Reactions are grouped by the subsystem they have in other AGORA2 strains.

1. Acetyl-L,L-diaminopimelate aminotransferase, EC 2.6.1.-
   2-Oxoglutarate + N6-Acetyl-LL-2,6-diaminoheptanedioate <=> N Acetyl L 2 amino 6 oxopimelate + L-glutamate  (cytoplasm)
   Genes: ERR2221215.contigs.RAST.CDS.1568 or ERR2221215.contigs.RAST.CDS.468

2. N-acetyl-L,L-diaminopimelate deacetylase irreversible
   H2O + N6-Acetyl-LL-2,6-diaminoheptanedioate => LL-2,6-Diaminoheptanedioate + Acetate  (cytoplasm)
   Genes: ERR2221215.contigs.RAST.CDS.1028

3. diaminopimelate epimerase, EC 5.1.1.7
   LL-2,6-Diaminoheptanedioate <=> meso-2,6-Diaminoheptanedioate  (cytoplasm)
   Genes: ERR2221215.contigs.RAST.CDS.1593

4. diaminopimelate decarboxylase, EC 4.1.1.20
   meso-2,6-Diaminoheptanedioate + H+ => CO2 + L-lysine  (cytoplasm)
   Genes: ERR2221215.contigs.RAST.CDS.679

5. dihydrodipicolinate synthase, EC 4.3.3.7
   L-Aspartate 4-semialdehyde + Pyruvate => 2,3-Dihydrodipicolinate + 2 H2O + H+  (cytoplasm)

6. dihydrodipicolinate reductase (NADPH), EC 1.3.1.26
   2,3-Dihydrodipicolinate + H+ + NADPH => NADP+ + 2,3,4,5-Tetrahydrodipicolinate  (cytoplasm)

7. L-2-Amino-6-oxopimelate conversion to 2,3,4,5-Tetrahydrodipicolinate (spontaneous)
   L-2-Amino-6-oxopimelate => H2O + H+ + 2,3,4,5-Tetrahydrodipicolinate  (cytoplasm)